One subsystem of Path2Models BMID000000142062, a genome-scale metabolic model of Xanthomonas axonopodis Xac29-1: 8 reactions and 10 genes.
The model assigns no subsystems; reactions are grouped by the KEGG pathway of their KEGG reaction, so a group may be only a fragment of its pathway. Arrows are two-way because the pipeline did not curate directions.

reaction | equation | compartment | EC | gene rule | PMID
(S)-3-Hydroxybutanoyl-CoA:NAD+ oxidoreductase | H(+) + NADH(2-) + acetoacetyl-CoA(4-) <-> (S)-3-hydroxybutanoyl-CoA(4-) + NAD(+) | intracellular | 1.1.1.157, 1.1.1.211, 1.1.1.35 | XAC29_06645 or XAC29_10195 | -
(S)-3-Hydroxybutanoyl-CoA hydro-lyase | H2O + crotonoyl-CoA(4-) <-> (S)-3-hydroxybutanoyl-CoA(4-) | intracellular | 4.2.1.-, 4.2.1.116, 4.2.1.17, 4.2.1.55 | XAC29_06645 or XAC29_07980 | -
Butanoyl-CoA:(acceptor) 2,3-oxidoreductase | H(+) + NADH(2-) + crotonoyl-CoA(4-) <-> butanoyl-CoA + NAD(+) | intracellular | 1.3.1.44, 1.3.8.1, 1.3.99.2 | XAC29_15540 | -
Acetyl-CoA:acetyl-CoA C-acetyltransferase | CoA + acetoacetyl-CoA(4-) <-> 2 acetyl-CoA(4-) | intracellular | 2.3.1.16, 2.3.1.9 | XAC29_01100 or XAC29_06800 | -
L-2-aminoadipate:2-oxoglutarate aminotransferase | 2-oxoglutarate + L-2-aminoadipate <-> 2-oxoadipate(2-) + L-glutamate | intracellular | 2.6.1.39 | XAC29_09365 | -
2-Oxoadipate:lipoamde 2-oxidoreductase(decarboxylating and acceptor-succinylating) | 2 H(+) + 2-oxoadipate(2-) + Enzyme N6-(lipoyl)lysine <-> CO(2) + [Dihydrolipoyllysine-residue succinyltransferase] S-glutaryldihydrolipoyllysine | intracellular | 1.2.4.2 | XAC29_07745 | -
Glutaryl-CoA:dihydrolipoamide S-succinyltransferase | dihydrolipoylprotein + glutaryl-CoA(5-) <-> CoA + [Dihydrolipoyllysine-residue succinyltransferase] S-glutaryldihydrolipoyllysine | intracellular | 2.3.1.61 | XAC29_07740 | -
Glutaryl-CoA:(acceptor) 2,3-oxidoreductase (decarboxylating) | CO(2) + crotonoyl-CoA(4-) + a reduced electron-transfer flavoprotein <-> Electron-transferring flavoprotein + glutaryl-CoA(5-) | intracellular | 1.3.8.6, 1.3.99.7 | XAC29_07425 | -

Subsystem: Lysine degradation